CHRNA2
Organism: Homo sapiens
Evidence: text mining, prediction, high-throughput screens or automatic expansion of pathway diagrams; not curated as such by hand
Identifier: Q15822
Protein name: Neuronal acetylcholine receptor subunit alpha-2

Text-mined or predicted regulation:
- FOS (Protein c-Fos) induces transcription of CHRNA2 [ExTRI; PMID 11713282]
- NKX2-1 (Homeobox protein Nkx-2.1) induces transcription of CHRNA2 [ExTRI; PMID 16033766]
- POU3F1 (POU domain, class 3, transcription factor 1) induces transcription of CHRNA2 [ExTRI; PMID 8756659]
- SOX10 (Transcription factor SOX-10) induces transcription of CHRNA2 [ExTRI; PMID 19304657]
- SP1 (Transcription factor Sp1) induces transcription of CHRNA2 [ExTRI; PMID 9677424]
- Transcription factors without a cited paper, each regulates transcription of CHRNA2: CEBPA, CTCF, ETS1, FOXA1, GATA2, GATA3, HNF4A, VDR [PAZAR, DoRothEA confidence D]